One subsystem of KBase model GCF_000022385.1, a genome-scale metabolic model of Saccharolobus islandicus L.S.2.15: 5 reactions and 19 genes.
The model file names no subsystems; reactions are grouped by the subsystem or pathway that their identifiers have in BiGG, VMH, KEGG or MetaCyc, so a group may be only a fragment of its pathway.

- NAD + (S)-3-Hydroxybutyryl-CoA ⇌ NADH + H+ + Acetoacetyl-CoA in the cytosol. (S)-3-Hydroxybutanoyl-CoA:NAD+ oxidoreductase (EC 1.1.1.211, 1.1.1.35), encoded by LS215_RS13000 and LS215_RS03815 and LS215_RS01625 and LS215_RS12605.
- 2 Acetyl-CoA ⇌ CoA + Acetoacetyl-CoA in the cytosol. Acetyl-CoA:acetyl-CoA C-acetyltransferase (EC 2.3.1.9), encoded by (LS215_RS01555 and LS215_RS13870 and LS215_RS04630 and LS215_RS00990) or (LS215_RS00990 and LS215_RS01555).
- NADH + H+ + (2E)-Octenoyl-CoA → NAD + Octanoyl-CoA in the cytosol. acyl-CoA dehydrogenase (octanoyl-CoA), encoded by LS215_RS04625 and LS215_RS13570 and LS215_RS01560 and LS215_RS12980.
- NADH + H+ + (2E)-Tetradecenoyl-CoA → NAD + Myristoyl-CoA in the cytosol. acyl-CoA dehydrogenase (tetradecanoyl-CoA), encoded by LS215_RS04625 and LS215_RS13570 and LS215_RS01560 and LS215_RS12980.
- (S)-3-Hydroxybutyryl-CoA ⇌ H2O + Crotonyl-CoA in the cytosol. (S)-3-Hydroxybutanoyl-CoA hydro-lyase (EC 4.2.1.-, 4.2.1.17, 4.2.1.55), encoded by LS215_RS14210 and LS215_RS03690 and LS215_RS14215 and LS215_RS04410 and LS215_RS02125 and LS215_RS11150 and LS215_RS07885.

Subsystem: Fatty Acid Degradation